DNA replication in Thalassovita mediterranea

Class: Genetic information processing. Proteins placed by automatic annotation (unreviewed entries).

Member: ribonucleoside-diphosphate reductase (EC 1.17.4.1). Genes: nrdE2 (TM5383_03183, A0A0P1GSW9), nrdF2 (TM5383_03184, A0A0P1GTE9)
  a 2'-deoxyribonucleoside 5'-diphosphate + [thioredoxin]-disulfide + H2O = a ribonucleoside 5'-diphosphate + [thioredoxin]-dithiol [RHEA:23252]
